One subsystem of Path2Models BMID000000142229, a genome-scale metabolic model of Marinobacter sp. BSs20148: 21 reactions and 23 genes.
The model assigns no subsystems; reactions are grouped by the KEGG pathway of their KEGG reaction, so a group may be only a fragment of its pathway. Arrows are two-way because the pipeline did not curate directions.

- H(+) + CMP + 3-sn-phosphatidyl-L-serine <=> a CDP-diacylglycerol + L-serine in the intracellular. CDP-diacylglycerol:L-serine 3-phosphatidyltransferase (EC 2.7.8.8), encoded by MRBBS_0745. KEGG R01800.
- H(+) + diphosphate(3-) + a CDP-diacylglycerol <=> H(+) + a 1,2-diacylglycerol-3-phosphate + CTP(3-) in the intracellular. CTP:phosphatidate cytidyltransferase (EC 2.7.7.41), encoded by MRBBS_1159. KEGG R01799.
- a 1,2-diacylglycerol-3-phosphate + CoA <=> 1-acyl-sn-glycerol 3-phosphate + acyl-CoA in the intracellular. acyl-CoA:1-acyl-sn-glycerol-3-phosphate 2-O-acyltransferase (EC 2.3.1.51), encoded by MRBBS_3092 or MRBBS_3648. KEGG R02241.
- CoA + 1-acyl-sn-glycerol 3-phosphate <=> acyl-CoA + sn-glycerol 3-phosphate(2-) in the intracellular. acyl-CoA:sn-glycerol-3-phosphate 1-O-acyltransferase (EC 2.3.1.15), encoded by MRBBS_0565 or MRBBS_2464 or MRBBS_2637. KEGG R00851.
- H2O + sn-glycero-3-phosphoethanolamine zwitterion <=> H(+) + ethanolamine + sn-glycerol 3-phosphate(2-) in the intracellular. sn-Glycero-3-phosphoethanolamine glycerophosphohydrolase (EC 3.1.4.2, 3.1.4.46), encoded by MRBBS_1070 or MRBBS_1172. KEGG R01470.
- NH4(+) + acetaldehyde <=> ethanolamine in the intracellular. ethanolamine ammonia-lyase (acetaldehyde-forming) (EC 4.3.1.7), encoded by MRBBS_0352 or MRBBS_0353 or MRBBS_1283 or MRBBS_1295. KEGG R00749.
- ethanolamine + 3-sn-phosphatidyl-L-serine <=> sn-glycero-3-phosphoethanolamine zwitterion + L-serine in the intracellular. L-1-phosphatidylethanolamine:L-serine phosphatidyltransferase (EC 2.7.8.29), encoded by MRBBS_1609 or MRBBS_2763. KEGG R07376.
- H2O + sn-glycero-3-phosphoethanolamine zwitterion <=> H(+) + fatty acid anion + 1-acyl-sn-glycero-3-phosphoethanolamine in the intracellular. Phosphatidylethanolamine 2-acylhydrolase (EC 3.1.1.4), encoded by MRBBS_0471. KEGG R02053.
- H(+) + 2-acylglycerophosphocholine + fatty acid anion <=> H(+) + a 1,2-diacyl-sn-glycero-3-phosphocholine + H2O in the intracellular. Phosphatidylcholine 1-acylhydrolase (EC 3.1.1.32), encoded by MRBBS_0471. KEGG R01314, R01316.
- H(+) + fatty acid anion + 1-acylglycerophosphocholine <=> H(+) + a 1,2-diacyl-sn-glycero-3-phosphocholine + H2O in the intracellular. Phosphatidylcholine 2-acylhydrolase (EC 3.1.1.4), encoded by MRBBS_0471. KEGG R01313, R01315.
- H2O + 3-sn-phosphatidyl-L-serine <=> 2-acyl-sn-glycero-3-phosphoserine + fatty acid anion in the intracellular. Phosphatidylserine 1-acylhydrolase (EC 3.1.1.32), encoded by MRBBS_0471. KEGG R04034.
- H2O + sn-glycero-3-phosphoethanolamine zwitterion <=> H(+) + fatty acid anion + 2-acyl-sn-glycero-3-phosphoethanolamine in the intracellular. Phosphatidylethanolamine 1-acylhydrolase (EC 3.1.1.32), encoded by MRBBS_0471. KEGG R02054.
- H(+) + 3-sn-phosphatidyl-L-serine <=> CO(2) + sn-glycero-3-phosphoethanolamine zwitterion in the intracellular. Phsophatidyl-L-serine carboxy-lyase (EC 4.1.1.65), encoded by MRBBS_1609 or MRBBS_2763. KEGG R02055.
- H(+) + NADH(2-) + glycerone phosphate <=> sn-glycerol 3-phosphate(2-) + NAD(+) in the intracellular. sn-Glycerol-3-phosphate:NAD+ 2-oxidoreductase (EC 1.1.1.261, 1.1.1.8, 1.1.1.94), encoded by MRBBS_2066. KEGG R00842.
- H(+) + NADPH + glycerone phosphate <=> NADP(+) + sn-glycerol 3-phosphate(2-) in the intracellular. sn-Glycerol-3-phosphate:NADP+ 2-oxidoreductase (EC 1.1.1.261, 1.1.1.94), encoded by MRBBS_2066. KEGG R00844.
- H(+) + sn-glycerol 3-phosphate(2-) + FAD <=> H(+) + FADH2 + glycerone phosphate in the intracellular. sn-Glycerol-3-phosphate:(acceptor) 2-oxidoreductase (EC 1.1.5.3, 1.1.99.5), encoded by MRBBS_0349 or MRBBS_2420. KEGG R00848.
- H2O + 3-(3-sn-phosphatidyl)-sn-glycerol 1-phosphate <=> sn-glycerol 3-phosphate(2-) + phosphate in the intracellular. Phosphatidylglycerophosphate phosphohydrolase (EC 3.1.3.27), encoded by MRBBS_0713. KEGG R02029.
- H2O + L-alpha-glycerophosphocholine <=> H(+) + sn-glycerol 3-phosphate(2-) + choline in the intracellular. sn-Glycero-3-phosphocholine glycerophosphohydrolase (EC 3.1.4.2, 3.1.4.46), encoded by MRBBS_1070 or MRBBS_1172. KEGG R01030.
- H(+) + CMP + 3-(3-sn-phosphatidyl)-sn-glycerol 1-phosphate <=> a CDP-diacylglycerol + sn-glycerol 3-phosphate(2-) in the intracellular. CDP-diacylglycerol:sn-glycerol-3-phosphate 3-phosphatidyltransferase (EC 2.7.8.5), encoded by MRBBS_1459 or MRBBS_1809. KEGG R01801.
- H(+) + CMP + a cardiolipin <=> a CDP-diacylglycerol + sn-glycerol 3-phosphate(2-) in the intracellular. CDP-diacylglycerol:phosphatidylglycerol 3-phosphatidyltransferase (EC 2.7.8.-, 2.7.8.5), encoded by MRBBS_0512. KEGG R02030.
- alditol + a cardiolipin <=> 2 sn-glycerol 3-phosphate(2-) in the intracellular. R07390 (EC 2.7.8.-), encoded by MRBBS_0512. KEGG R07390.

Subsystem: Glycerophospholipid metabolism